Organism: Penicillium steckii. Proteins placed by automatic annotation (unreviewed entries).

Sub-pathway: LL-2,6-diaminopimelate from (S)-tetrahydrodipicolinate (succinylase route)
Step 3 of 3: succinyl-diaminopimelate desuccinylase (EC 3.5.1.18). Genes: PENSTE_c009G08943 (A0A1V6TAK5)
  N-succinyl-(2S,6S)-2,6-diaminopimelate + H2O = (2S,6S)-2,6-diaminopimelate + succinate [RHEA:22608]

Pathway: L-lysine biosynthesis via DAP pathway (amino-acid biosynthesis) in Penicillium steckii.
